Organism: Atractosteus spatula. Proteins placed by automatic annotation (unreviewed entries).

Sub-pathway: GMP from XMP (L-Gln route)
Step 1 of 1: GMP synthase (glutamine-hydrolyzing) (EC 6.3.5.2). Genes: Gmps (GTO95_0016005, A0A8J7P359)
  XMP + L-glutamine + ATP + H2O = GMP + L-glutamate + AMP + diphosphate + 2 H(+) [RHEA:11680]

Pathway: GMP biosynthesis (purine metabolism) in Atractosteus spatula.
